A KEGG organism pathway
Organism: Alysiella crassa (Prokaryotes > Bacteria > Betaproteobacteria > Alysiella)
Projected from a reference pathway through KEGG orthologs, so not all of it need apply to this organism.

Reactions:
- (S)-Malate <=> Pyruvate + CO2. (S)-Malate + NADP+ <=> Pyruvate + CO2 + NADPH + H+ (R00216, EC 1.1.1.40). Catalysed by malate dehydrogenase (oxaloacetate-decarboxylating)(NADP+): LVJ80_10640.
- Acetyl phosphate <=> Acetate. ATP + Acetate <=> ADP + Acetyl phosphate (R00315, EC 2.7.2.1). Catalysed by acetate kinase: LVJ80_11575.
- Pyruvate <=> Phosphoenolpyruvate. ATP + Pyruvate + H2O <=> AMP + Phosphoenolpyruvate + Orthophosphate (R00199, EC 2.7.9.2). Catalysed by pyruvate, water dikinase: ppsA (LVJ80_06350).
- Acetate <=> Acetyl-CoA. Succinyl-CoA + Acetate <=> Acetyl-CoA + Succinate (R10343, EC 2.8.3.18). Catalysed by succinyl-CoA:acetate CoA-transferase: LVJ80_11185.
- Acetyl-CoA => Malonyl-CoA. ATP + Acetyl-CoA + HCO3- <=> ADP + Orthophosphate + Malonyl-CoA (R00742, EC 6.4.1.2). Catalysed by acetyl-CoA carboxylase, biotin carboxylase subunit: accC (LVJ80_14505); acetyl-CoA carboxylase carboxyl transferase subunit alpha: LVJ80_09300; acetyl-CoA carboxylase carboxyl transferase subunit beta: accD (LVJ80_08690); acetyl-CoA carboxylase biotin carboxyl carrier protein: accB (LVJ80_14500).
- Acetyl-CoA => alpha-Isopropylmalate. alpha-Isopropylmalate + CoA <=> Acetyl-CoA + 3-Methyl-2-oxobutanoic acid + H2O (R01213, EC 2.3.3.13). Catalysed by 2-isopropylmalate synthase: LVJ80_09170.
- (S)-Malate <=> Fumarate. (S)-Malate <=> Fumarate + H2O (R01082, EC 4.2.1.2). Catalysed by fumarate hydratase, class I: LVJ80_01055.
- (S)-Malate <=> Oxaloacetate. (S)-Malate + FAD <=> Oxaloacetate + FADH2 (R01257, EC 1.1.5.4). Catalysed by malate dehydrogenase (quinone): mqo (LVJ80_10940).
- (S)-Lactate => Pyruvate. (S)-Lactate + 2 Ferricytochrome c <=> Pyruvate + 2 Ferrocytochrome c + 2 H+ (R00196, EC 1.1.2.3). Catalysed by L-lactate dehydrogenase (cytochrome): LVJ80_10445.
- (S)-Lactate <=> Pyruvate. (S)-Lactate + NAD+ <=> Pyruvate + NADH + H+ (R00703, EC 1.1.1.27). Catalysed by L-lactate dehydrogenase: LVJ80_01875.
- (R)-S-Lactoylglutathione <=> Methylglyoxal. (R)-S-Lactoylglutathione <=> Glutathione + Methylglyoxal (R02530, EC 4.4.1.5). Catalysed by lactoylglutathione lyase: gloA (LVJ80_14545).

Name of this pathway: Pyruvate metabolism - Alysiella crassa
KEGG pathway acrs00620
Class: Metabolism > Carbohydrate metabolism

Modules complete in this genome:
- Phosphate acetyltransferase-acetate kinase pathway, acetyl-CoA => acetate (M00579)
